One subsystem of 699240.12 (emmamglass/Bacterial_Pathogens_GENRE_Database), a genome-scale metabolic model of Candidatus Lachnocurva vaginae: 6 reactions and 8 genes.
The model file names no subsystems; reactions are grouped by the subsystem or pathway that their identifiers have in BiGG, VMH, KEGG or MetaCyc, so a group may be only a fragment of its pathway.
Identifiers like sri:SELR_19380 are KEGG genes, often of other species, which seem to stand in for this genome's matching genes.

1. Glyoxalase Ii, EC 3.1.2.6
   (R)-S-Lactoylglutathione + H2O ⇌ GSH + D-Lactate + H+  (cytosol)
   Genes: haxi:HAALTHF_35130n or sri:SELR_19380

2. D-Lactate Dehydrogenase, EC 1.1.1.28
   NAD + D-Lactate ⇌ NADH + Pyruvate + H+  (cytosol)
   Genes: ebm:SG0102_13240

3. NTP:pyruvate O2-phosphotransferase, EC 2.7.1.40
   NTP + Pyruvate ⇌ NDP + Phosphoenolpyruvate + H+  (cytosol)
   Genes: rix:RO1_02930

4. Phosphoenolpyruvate Carboxylase, EC 4.1.1.31
   H2O + CO2 + Phosphoenolpyruvate ⇌ Oxaloacetate + Phosphate + H+  (cytosol)
   Genes: slu:KE3_1463

5. Pyruvate Formate Lyase, EC 2.3.1.54
   CoA + Pyruvate ⇌ Acetyl-CoA + Formate  (cytosol)
   Genes: mfun:GXM21_04355 or olo:ADJ70_09965

6. Ppdk, EC 2.7.9.1
   ATP + Phosphate + Pyruvate → PPi + AMP + Phosphoenolpyruvate + 2 H+  (cytosol)
   Genes: bfi:CIY_13020

Genes: rix:RO1_02930, haxi:HAALTHF_35130n, sri:SELR_19380, slu:KE3_1463, mfun:GXM21_04355, olo:ADJ70_09965, bfi:CIY_13020, ebm:SG0102_13240

Subsystem: Pyruvate metabolism